Amino sugar and nucleotide sugar metabolism - Metapseudomonas furukawaii
KEGG pathway pfuw00520
Organism: Metapseudomonas furukawaii (Prokaryotes > Bacteria > other Gammaproteobacteria > Metapseudomonas)
The steps and any description are KEGG's general ones. This genome's genes are matched to them by orthology.
Class: Metabolism > Glycan biosynthesis and metabolism

## UDP-MurNAc biosynthesis, Fru-6P => UDP-MurNAc (module M00995, complete in this genome)
1) D-Fructose 6-phosphate => D-Glucosamine 6-phosphate. L-Glutamine + D-Fructose 6-phosphate <=> L-Glutamate + D-Glucosamine 6-phosphate (R00768, EC 2.6.1.16). Catalysed by glutamine---fructose-6-phosphate transaminase (isomerizing): KF707C_56810.
2) D-Glucosamine 6-phosphate <=> alpha-D-Glucosamine 1-phosphate. alpha-D-Glucosamine 1-phosphate <=> D-Glucosamine 6-phosphate (R02060, EC 5.4.2.10). Catalysed by phosphoglucosamine mutase: KF707C_49150.
3) alpha-D-Glucosamine 1-phosphate => N-Acetyl-alpha-D-glucosamine 1-phosphate. Acetyl-CoA + alpha-D-Glucosamine 1-phosphate <=> CoA + N-Acetyl-alpha-D-glucosamine 1-phosphate (R05332, EC 2.3.1.157). Catalysed by bifunctional UDP-N-acetylglucosamine pyrophosphorylase / glucosamine-1-phosphate N-acetyltransferase: KF707C_56830.
4) N-Acetyl-alpha-D-glucosamine 1-phosphate => UDP-N-acetyl-alpha-D-glucosamine. UTP + N-Acetyl-alpha-D-glucosamine 1-phosphate <=> Diphosphate + UDP-N-acetyl-alpha-D-glucosamine (R00416, EC 2.7.7.23). Catalysed by bifunctional UDP-N-acetylglucosamine pyrophosphorylase / glucosamine-1-phosphate N-acetyltransferase: KF707C_56830.
5) UDP-N-acetyl-alpha-D-glucosamine => UDP-N-acetyl-3-(1-carboxyvinyl)-D-glucosamine. Phosphoenolpyruvate + UDP-N-acetyl-alpha-D-glucosamine <=> UDP-N-acetyl-3-(1-carboxyvinyl)-D-glucosamine + Orthophosphate (R00660, EC 2.5.1.7). Catalysed by UDP-N-acetylglucosamine 1-carboxyvinyltransferase: KF707C_9680.
6) UDP-N-acetyl-3-(1-carboxyvinyl)-D-glucosamine => UDP-N-acetylmuramate. UDP-N-acetylmuramate + NAD+ <=> UDP-N-acetyl-3-(1-carboxyvinyl)-D-glucosamine + NADH + H+ (R03191, EC 1.3.1.98). Catalysed by UDP-N-acetylmuramate dehydrogenase: KF707C_34120. Alternatively: UDP-N-acetylmuramate + NADP+ <=> UDP-N-acetyl-3-(1-carboxyvinyl)-D-glucosamine + NADPH + H+ (R03192, EC 1.3.1.98). Catalysed by UDP-N-acetylmuramate dehydrogenase: KF707C_34120.

## UDP-MurNAc biosynthesis, anhMurNAc => UDP-MurNAc (module M00996, complete in this genome)
1) 1,6-Anhydro-N-acetyl-beta-muramate => N-Acetylmuramic acid 6-phosphate. ATP + 1,6-Anhydro-N-acetyl-beta-muramate + H2O <=> ADP + N-Acetylmuramic acid 6-phosphate (R12755, EC 2.7.1.170). Catalysed by anhydro-N-acetylmuramic acid kinase: KF707C_5360.
2) N-Acetylmuramic acid 6-phosphate => N-Acetylmuramate. N-Acetylmuramic acid 6-phosphate + H2O <=> N-Acetylmuramate + Orthophosphate (R11785, EC 3.1.3.105). Catalysed by N-acetyl-D-muramate 6-phosphate phosphatase: KF707C_39350.
3) N-Acetylmuramate => N-Acetylmuramic acid alpha-1-phosphate. N-Acetylmuramate + ATP <=> N-Acetylmuramic acid alpha-1-phosphate + ADP (R11024, EC 2.7.1.221). Catalysed by N-acetylmuramate 1-kinase: KF707C_5070.
4) N-Acetylmuramic acid alpha-1-phosphate => UDP-N-acetylmuramate. N-Acetylmuramic acid alpha-1-phosphate + UTP <=> UDP-N-acetylmuramate + Diphosphate (R11025, EC 2.7.7.99). Catalysed by N-acetyl-alpha-D-muramate 1-phosphate uridylyltransferase: KF707C_5080.

## UDP-Glc biosynthesis, Glc => UDP-Glc (module M00549, complete in this genome)
1) alpha-D-Glucose => alpha-D-Glucose 6-phosphate. ATP + alpha-D-Glucose <=> ADP + alpha-D-Glucose 6-phosphate (R01786, EC 2.7.1.2). Catalysed by glucokinase: KF707C_41860.
2) alpha-D-Glucose 6-phosphate <=> D-Glucose 1-phosphate. D-Glucose 1-phosphate <=> alpha-D-Glucose 6-phosphate (R00959, EC 5.4.2.2). Catalysed by phosphomannomutase / phosphoglucomutase: KF707C_55690.
3) D-Glucose 1-phosphate <=> UDP-glucose. UTP + D-Glucose 1-phosphate <=> Diphosphate + UDP-glucose (R00289, EC 2.7.7.9). Catalysed by UTP--glucose-1-phosphate uridylyltransferase: KF707C_27210.

## GDP-Man biosynthesis, Fru-6P => GDP-Man (module M01000, complete in this genome)
1) D-Fructose 6-phosphate <=> D-Mannose 6-phosphate. D-Mannose 6-phosphate <=> D-Fructose 6-phosphate (R00772, EC 5.3.1.8). Catalysed by mannose-1-phosphate guanylyltransferase / mannose-6-phosphate isomerase: KF707C_11050.
2) D-Mannose 6-phosphate <=> D-Mannose 1-phosphate (R01818, EC 5.4.2.8). Catalysed by phosphomannomutase / phosphoglucomutase: KF707C_55690.
3) D-Mannose 1-phosphate <=> GDP-mannose. GTP + D-Mannose 1-phosphate <=> Diphosphate + GDP-mannose (R00885, EC 2.7.7.13). Catalysed by mannose-1-phosphate guanylyltransferase / mannose-6-phosphate isomerase: KF707C_11050.

## UDP-GlcA/GalA biosynthesis, UDP-Glc => UDP-GlcA => UDP-GalA (module M00999, complete in this genome)
1) UDP-glucose => UDP-glucuronate. UDP-glucose + H2O + 2 NAD+ <=> UDP-glucuronate + 2 NADH + 2 H+ (R00286, EC 1.1.1.22). Catalysed by UDPglucose 6-dehydrogenase: KF707C_25680, KF707C_27200.
2) UDP-glucuronate <=> UDP-D-galacturonate (R01385, EC 5.1.3.6). Catalysed by UDP-glucuronate 4-epimerase: KF707C_25670.

## Further reactions
* UDP-glucuronate => UDP-D-xylose. UDP-glucuronate <=> UDP-D-xylose + CO2 (R01384, EC 4.1.1.35). Catalysed by UDP-glucuronate decarboxylase: KF707C_40270.
* UDP-glucose <=> UDP-alpha-D-galactose (R00291, EC 5.1.3.2). Catalysed by UDP-glucose 4-epimerase: KF707C_6300.
* Chitin => N-Acetyl-D-glucosamine. Chitin + H2O <=> N-Acetyl-D-glucosamine + Chitin (R01206, EC 3.2.1.14). Catalysed by chitinase: KF707C_10770.
* N-Acetyl-D-glucosamine => N-Acetyl-alpha-D-glucosamine 1-phosphate. N-Acetyl-D-glucosamine + ATP <=> N-Acetyl-alpha-D-glucosamine 1-phosphate + ADP (R08968, EC 2.7.1.162, 2.7.1.-). Catalysed by N-acetylmuramate 1-kinase: KF707C_5070.
* Chitin => Chitobiose. Chitin + H2O <=> Chitobiose + Chitin (R02334, EC 3.2.1.14). Catalysed by chitinase: KF707C_10770.
* Chitobiose => N-Acetyl-D-glucosamine. Chitobiose + H2O <=> 2 N-Acetyl-D-glucosamine (R00022, EC 3.2.1.52). Catalysed by beta-N-acetylhexosaminidase: KF707C_34420.
* alpha-D-Glucose 6-phosphate <=> beta-D-Fructose 6-phosphate (R02740, EC 5.3.1.9). Catalysed by glucose-6-phosphate isomerase: KF707C_48930.
* alpha-D-Glucose 6-phosphate <=> D-Fructose 6-phosphate (R13199, EC 5.3.1.9). Catalysed by glucose-6-phosphate isomerase: KF707C_48930.
* D-Glucose 1-phosphate <=> CDP-glucose. CTP + D-Glucose 1-phosphate <=> Diphosphate + CDP-glucose (R00956, EC 2.7.7.33). Catalysed by glucose-1-phosphate cytidylyltransferase: KF707C_40330.
* D-Glucose 1-phosphate => dTDP-glucose. dTTP + D-Glucose 1-phosphate <=> Diphosphate + dTDP-glucose (R02328, EC 2.7.7.24). Catalysed by glucose-1-phosphate thymidylyltransferase: KF707C_17300, KF707C_53990.
* GDP-mannose => GDP-D-mannuronate. GDP-mannose + H2O + 2 NAD+ <=> GDP-D-mannuronate + 2 NADH + 2 H+ (R00880, EC 1.1.1.132). Catalysed by GDP-mannose 6-dehydrogenase: KF707C_11170.

## Modules complete in this genome
* UDP-Glc biosynthesis, Glc => UDP-Glc (M00549)
* UDP-GlcNAc biosynthesis, prokaryotes, Fru-6P => UDP-GlcNAc (M00909)
* UDP-MurNAc biosynthesis, Fru-6P => UDP-MurNAc (M00995)
* UDP-GlcA/GalA biosynthesis, UDP-Glc => UDP-GlcA => UDP-GalA (M00999)
* UDP-MurNAc biosynthesis, anhMurNAc => UDP-MurNAc (M00996)
* GDP-Man biosynthesis, Fru-6P => GDP-Man (M01000)
